Organism: Glomus cerebriforme. Proteins placed by automatic annotation (unreviewed entries).

Other members. Genes: C1645_737275 (A0A397T7W3)

Pathway: FMN biosynthesis (cofactor biosynthesis) in Glomus cerebriforme.
